Organism: Solanum lycopersicum
Source: MapMan bin assignment (PLAZA 5.0)

Nuclear-encoded organellar (4):
LOC101248495, LOC101255094, Solyc02g089330.3, Solyc02g089340.4

Plastid-encoded (PEP) complex (32):
LOC101249346, Solyc09g056160.4, LOC101252349, LOC101262600, FESOD, Solyc08g076020.4, Solyc03g081300.4, Solyc00g500205.1, Solyc00g500052.1, Solyc09g011830.4, LOC101259968, LOC101055518, LOC101253926, LOC101262199, Solyc00g500290.1, LOC101264624, CIP5, LOC101246046, CITRX, Solyc06g005710.3, LOC101246360, LOC104647252, Solyc00g500319.1, LOC101260218, LOC101256231,
LOC101055537, Solyc00g500157.1, LOC101263810, LOC101263249, Solyc00g500135.1, Solyc09g050062.1, LOC101248277

MapMan bin: RNA biosynthesis > organelle machinery > RNA polymerase activities
Identifier: 15.6.1
Parent bin: RNA biosynthesis > organelle machinery
Child terms with annotated genes: RNA biosynthesis > organelle machinery > RNA polymerase activities > nuclear-encoded organellar RNA polymerase (NEP) (4); RNA biosynthesis > organelle machinery > RNA polymerase activities > plastid-encoded RNA polymerase (PEP) complex (32)
